Pathway: Taurine and hypotaurine metabolism - Shinella zoogloeoides
KEGG pathway szo00430
Organism: Shinella zoogloeoides (Prokaryotes > Bacteria > Alphaproteobacteria > Shinella)
Projected from a reference pathway through KEGG orthologs, so not all of it need apply to this organism.
Class: Metabolism > Metabolism of other amino acids

Phosphate acetyltransferase-acetate kinase pathway, acetyl-CoA => acetate (module M00579, complete in this genome)
1. Acetyl-CoA <=> Acetyl phosphate. Acetyl-CoA + Orthophosphate <=> CoA + Acetyl phosphate (R00230, EC 2.3.1.8). Catalysed by phosphate acetyltransferase: K8M09_02765, pta (K8M09_12975).
2. Acetyl phosphate <=> Acetate. ATP + Acetate <=> ADP + Acetyl phosphate (R00315, EC 2.7.2.1). Catalysed by acetate kinase: K8M09_02770, K8M09_17995.

Further reactions
Sulfoacetaldehyde => Acetyl phosphate + Sulfite. Sulfoacetaldehyde + Orthophosphate <=> Acetyl phosphate + Sulfite (R05651, EC 2.3.3.15). Catalysed by sulfoacetaldehyde acetyltransferase: xsc (K8M09_12985).
L-Glutamate => 2-Oxoglutarate. L-Glutamate + NAD+ + H2O <=> 2-Oxoglutarate + Ammonia + NADH + H+ (R00243, EC 1.4.1.2). Catalysed by glutamate dehydrogenase: K8M09_17225.
Taurine => Sulfoacetaldehyde. Taurine + H2O + 2 Ferricytochrome c <=> Sulfoacetaldehyde + Ammonia + 2 Ferrocytochrome c + 2 H+ (R01685, EC 1.4.2.-). Catalysed by taurine dehydrogenase small subunit: K8M09_12995; taurine dehydrogenase large subunit: K8M09_12990.
Taurine => 5-L-Glutamyl-taurine. (5-L-Glutamyl)-peptide + Taurine <=> Peptide + 5-L-Glutamyl-taurine (R01687, EC 2.3.2.2). Catalysed by gamma-glutamyltranspeptidase / glutathione hydrolase: ggt (K8M09_06075).
L-Alanine <=> Pyruvate. L-Alanine + NAD+ + H2O <=> Pyruvate + Ammonia + NADH + H+ (R00396, EC 1.4.1.1). Catalysed by alanine dehydrogenase: ald (K8M09_06965).

Compounds on the reference map, across all species
Pyruvate; Acetyl-CoA; L-Glutamate; 2-Oxoglutarate; Acetate; L-Alanine; Acetaldehyde; Sulfite; L-Cysteine; Acetyl phosphate; Taurine; L-Cysteate; Hypotaurine; Sulfoacetaldehyde; 3-Sulfino-L-alanine; Cysteamine; Taurocyamine; N-Phosphotaurocyamine; Taurocholate; 2-Hydroxyethanesulfonate; 5-L-Glutamyl-taurine; Aminoacetaldehyde; Sulfoacetate; Sulfoacetyl-CoA

Modules complete in this genome
Phosphate acetyltransferase-acetate kinase pathway, acetyl-CoA => acetate (M00579)

Related pathways
Cysteine and methionine metabolism; Cyanoamino acid metabolism; Glutathione metabolism; Pyruvate metabolism; Sulfur metabolism
